One subsystem of EMBL GEMs Fructobacillus ficulneus JCM 12225, a genome-scale metabolic model of Fructobacillus ficulneus JCM 12225: 34 reactions and 19 genes.
The model file names no subsystems; reactions are grouped by the subsystem or pathway that their identifiers have in BiGG, VMH, KEGG or MetaCyc, so a group may be only a fragment of its pathway.

1. Acetaldehyde reversible transport
   Acetaldehyde [extracellular space] <=> Acetaldehyde [cytosol]
   Genes: none (spontaneous)

2. L alanine reversible transport via proton symport
   L-Alanine [extracellular space] + H+ [extracellular space] <=> L-Alanine [cytosol] + H+ [cytosol]
   Genes: WP_061993475.1

3. L arganine reversible transport via proton symport
   L-Arginine [extracellular space] + H+ [extracellular space] => L-Arginine [cytosol] + H+ [cytosol]
   Genes: WP_061992817.1

4. Butyrate transport via proton symport, reversible
   Butyrate (n-C4:0) [extracellular space] + H+ [extracellular space] <=> Butyrate (n-C4:0) [cytosol] + H+ [cytosol]

5. Benzoate transport (diffusion)
   Benzoate [extracellular space] <=> Benzoate [cytosol]
   Genes: none (spontaneous)

6. Citrate reversible transport via symport
   Citrate [extracellular space] + H+ [extracellular space] => Citrate [cytosol] + H+ [cytosol]
   Genes: WP_061993503.1

7. Citrate transport via sodium symport
   Citrate [extracellular space] + Sodium [extracellular space] => Citrate [cytosol] + Sodium [cytosol]
   Genes: WP_083989329.1

8. Citrate transport via succinate antiport
   Succinate [cytosol] + Citrate [extracellular space] => Citrate [cytosol] + Succinate [extracellular space]

9. CO2 transporter via diffusion
   CO2 [extracellular space] <=> CO2 [cytosol]
   Genes: none (spontaneous)

10. Cytidine transport in via sodium symport
   Cytidine [extracellular space] + Sodium [extracellular space] => Cytidine [cytosol] + Sodium [cytosol]
   Genes: WP_061992670.1

11. M-diaminopimelic acid ABC transport
   ATP [cytosol] + H2O [cytosol] + Meso-2,6-Diaminoheptanedioate [extracellular space] => Meso-2,6-Diaminoheptanedioate [cytosol] + ADP [cytosol] + H+ [cytosol] + Phosphate [cytosol]

12. Deoxyribose transport via ABC system
   ATP [cytosol] + H2O [cytosol] + Deoxyribose [extracellular space] => ADP [cytosol] + H+ [cytosol] + Phosphate [cytosol] + Deoxyribose [cytosol]

13. D-glucose transport in via proton symport
   D-Glucose [extracellular space] + H+ [extracellular space] => D-Glucose [cytosol] + H+ [cytosol]
   Genes: WP_061993051.1

14. Glycine reversible transport via proton symport
   Glycine [extracellular space] + H+ [extracellular space] <=> Glycine [cytosol] + H+ [cytosol]
   Genes: WP_061993009.1 or WP_061993475.1 or WP_061993581.1

15. Guanine reversible transport via proton symport
   Guanine [extracellular space] + H+ [extracellular space] => Guanine [cytosol] + H+ [cytosol]
   Genes: WP_061993104.1

16. H2O transport via diffusion
   H2O [extracellular space] <=> H2O [cytosol]
   Genes: WP_061992915.1 (can also be spontaneous)

17. H2St
   Hydrogen sulfide [extracellular space] <=> Hydrogen sulfide [cytosol]
   Genes: none (spontaneous)

18. Hypoxanthine reversible transport via proton symport
   H+ [extracellular space] + Hypoxanthine [extracellular space] => H+ [cytosol] + Hypoxanthine [cytosol]
   Genes: WP_061993104.1

19. Potassium reversible transport  via proton symport
   H+ [extracellular space] + Potassium [extracellular space] => H+ [cytosol] + Potassium [cytosol]
   Genes: WP_061992659.1 or WP_061993342.1

20. L lysine reversible transport via proton symport
   H+ [extracellular space] + L-Lysine [extracellular space] => H+ [cytosol] + L-Lysine [cytosol]
   Genes: WP_061992604.1

21. Nicotinic acid transport
   Nicotinate [extracellular space] => Nicotinate [cytosol]

22. Sodium proton antiporter  HNA is 11
   Sodium [cytosol] + H+ [extracellular space] => H+ [cytosol] + Sodium [extracellular space]
   Genes: WP_061992866.1 or WP_061993866.1

23. Sodium proton antiporter (H:NA is 1.5)
   2 Sodium [cytosol] + 3 H+ [extracellular space] => 3 H+ [cytosol] + 2 Sodium [extracellular space]
   Genes: WP_061992986.1

24. Nicotinamide acid uptake
   Nicotinamide [extracellular space] => Nicotinamide [cytosol]

25. Ammonia reversible transport
   Ammonium [extracellular space] <=> Ammonium [cytosol]
   Genes: WP_061993678.1 (can also be spontaneous)

26. NMN permease
   NMN [extracellular space] => NMN [cytosol]

27. O2 transport  diffusion
   O2 [extracellular space] <=> O2 [cytosol]
   Genes: none (spontaneous)

28. Pantothenate reversible transport via proton symport
   H+ [extracellular space] + (R)-Pantothenate [extracellular space] <=> H+ [cytosol] + (R)-Pantothenate [cytosol]

29. Putrescine/ornithine antiporter
   Ornithine [cytosol] + Putrescine [extracellular space] <=> Putrescine [cytosol] + Ornithine [extracellular space]
   Genes: WP_061993150.1

30. Spermidine transport out via proton antiport
   Spermidine [cytosol] + H+ [extracellular space] => H+ [cytosol] + Spermidine [extracellular space]
   Genes: WP_061993532.1

31. Thymidine transport in via sodium symport
   Sodium [extracellular space] + Thymidine [extracellular space] => Sodium [cytosol] + Thymidine [cytosol]
   Genes: WP_061992670.1

32. Thiamine transport in via proton symport
   H+ [extracellular space] + Thiamin [extracellular space] => H+ [cytosol] + Thiamin [cytosol]

33. Uridine transport in via sodium symport
   Sodium [extracellular space] + Uridine [extracellular space] => Sodium [cytosol] + Uridine [cytosol]
   Genes: WP_061992670.1

34. Xanthosine transport in via proton symport
   H+ [extracellular space] + Xanthosine [extracellular space] <=> H+ [cytosol] + Xanthosine [cytosol]

Genes: WP_061993475.1, WP_061992817.1, WP_061993503.1, WP_083989329.1, WP_061992670.1, WP_061993051.1, WP_061993009.1, WP_061993581.1, WP_061993104.1, WP_061992915.1, WP_061992659.1, WP_061993342.1, WP_061992604.1, WP_061992866.1, WP_061993866.1, WP_061992986.1, WP_061993678.1, WP_061993150.1, WP_061993532.1

Subsystem: Transport, extracellular